Organism: Vaccinium macrocarpon
Source: MapMan bin assignment (PLAZA 5.0)

RAB-GTPase activities (38):
vmacro00037, vmacro01505, vmacro02116, vmacro02808, vmacro04291, vmacro04850, vmacro05887, vmacro06221, vmacro06841, vmacro07024, vmacro07194, vmacro07319, vmacro08796, vmacro09099, vmacro09465, vmacro09510, vmacro09925, vmacro12039, vmacro12357, vmacro12975, vmacro13502, vmacro13532, vmacro14133, vmacro14507, vmacro14564,
vmacro15596, vmacro15719, vmacro15755, vmacro17498, vmacro18599, vmacro18640, vmacro18905, vmacro19848, vmacro19849, vmacro20694, vmacro21065, vmacro21089, vmacro22932

Golgin-mediated (8):
vmacro23526, vmacro16451, vmacro18884, vmacro11398, vmacro16414, vmacro20524, vmacro13221, vmacro10859

RAB-GTPase activation (22):
vmacro00461, vmacro00654, vmacro02681, vmacro06421, vmacro07100, vmacro07715, vmacro09378, vmacro09742, vmacro11503, vmacro11758, vmacro11937, vmacro11938, vmacro11939, vmacro12135, vmacro15550, vmacro18093, vmacro20076, vmacro20562, vmacro20819, vmacro21333, vmacro23384, vmacro23465

RAB-GTPase guanyl-nucleotide exchange (1):
vmacro12414

RAB-GTPase membrane association (16):
vmacro00733, vmacro02915, vmacro03401, vmacro04646, vmacro08406, vmacro08633, vmacro09994, vmacro11643, vmacro11885, vmacro13005, vmacro13812, vmacro14697, vmacro18463, vmacro18800, vmacro20325, vmacro23351

RAB5-RAB7-dependent pathway (10):
vmacro03198, vmacro00917, vmacro16176, vmacro19008, vmacro00793, vmacro00916, vmacro18905, vmacro05172, vmacro04850, vmacro20694

TRAPP-II complex-specific components (4):
vmacro02282, vmacro07429, vmacro11822, vmacro22576

TRAPP-III-complex-specific components (2):
vmacro07483, vmacro18477

GARP/EARP complexes (10):
vmacro03245, vmacro03482, vmacro06107, vmacro13793, vmacro15111, vmacro16031, vmacro19556, vmacro19693, vmacro19694, vmacro23409

HOPS/CORVET complexes (10):
vmacro00026 vmacro00027 vmacro03244 vmacro04057 vmacro07123 vmacro08730 vmacro09293 vmacro11086 vmacro12103 vmacro23147

MapMan bin: Vesicle trafficking > post-Golgi trafficking > vesicle tethering
Identifier: 22.3.4
Parent bin: Vesicle trafficking > post-Golgi trafficking
Child terms with annotated genes: Vesicle trafficking > post-Golgi trafficking > vesicle tethering > RAB-GTPase activities (38); Vesicle trafficking > post-Golgi trafficking > vesicle tethering > Golgin-mediated tethering (8); Vesicle trafficking > post-Golgi trafficking > vesicle tethering > RAB-GTPase activation (22); Vesicle trafficking > post-Golgi trafficking > vesicle tethering > RAB-GTPase guanyl-nucleotide exchange (1); Vesicle trafficking > post-Golgi trafficking > vesicle tethering > RAB-GTPase membrane association (16); Vesicle trafficking > post-Golgi trafficking > vesicle tethering > RAB5-RAB7-dependent pathway (10); Vesicle trafficking > post-Golgi trafficking > vesicle tethering > TRAPP-II complex-specific components (4); Vesicle trafficking > post-Golgi trafficking > vesicle tethering > TRAPP-III-complex-specific components (2); Vesicle trafficking > post-Golgi trafficking > vesicle tethering > GARP/EARP complexes (10); Vesicle trafficking > post-Golgi trafficking > vesicle tethering > HOPS/CORVET tethering complexes (10)
